Pathway: RNA degradation - Histophilus somni 2336
KEGG pathway hsm03018
Organism: Histophilus somni 2336 (Prokaryotes > Bacteria > other Gammaproteobacteria > Histophilus)
The steps and any description are KEGG's general ones. This genome's genes are matched to them by orthology.
Class: Genetic Information Processing > Folding, sorting and degradation

Genes:
  HSM_0388: NUDIX hydrolase [K08311; EC 3.6.1.-]
  HSM_1126: ribonuclease, Rne/Rng family [K08300; EC 3.1.26.12]
  HSM_0041: DEAD/DEAH box helicase domain protein [K03732; EC 5.6.2.7]
  HSM_1613: Phosphopyruvate hydratase [K01689; EC 4.2.1.11]
  HSM_1114: Polyribonucleotide nucleotidyltransferase [K00962; EC 2.7.7.8]
  HSM_0017: ribonuclease R [K12573; EC 3.1.13.1]
  HSM_1115: DEAD/DEAH box helicase domain protein [K05592; EC 5.6.2.7]
  HSM_1862: ATP-dependent DNA helicase RecQ [K03654; EC 5.6.2.4]
  HSM_0040: transcription termination factor Rho [K03628]
  HSM_1786: 6-phosphofructokinase [K00850; EC 2.7.1.11]
  HSM_0368: chaperone protein DnaK [K04043]
  HSM_0767: chaperonin GroEL [K04077; EC 5.6.1.7]
  HSM_1074: RNA chaperone Hfq [K03666]
  HSM_1502: poly(A) polymerase [K00970; EC 2.7.7.19]
